Organism: Keratinibaculum paraultunense KD-1, genome GCF_016767175.1 (Tissierellia); 7 of 9 orthologous groups of one pathway present.

- SecA, Preprotein translocase subunit SecA (COG0653): JL105_RS01750 (WP_132025326.1, 907 aa)
- SecE, Preprotein translocase subunit SecE (COG0690): JL105_RS09580 (WP_132029638.1, 68 aa)
- SecG, Protein translocase subunit SecG (COG1314): JL105_RS06410 (WP_132028789.1, 75 aa)
- SecY, Preprotein translocase subunit SecY (COG0201): JL105_RS09410 (WP_132029591.1, 424 aa)
- Srp, Signal recognition particle GTPase Srp/Ffh (COG0541): JL105_RS05545 (WP_132027183.1, 447 aa)
- FtsY, Signal recognition particle GTPase FtsY (COG0552): JL105_RS05555 (WP_132027179.1, 346 aa)
- YidC, Membrane protein insertase Oxa1/YidC/SpoIIIJ (COG0706): JL105_RS11365 (WP_132029257.1, 237 aa)
Not found in this genome: SecB (COG1952), Oxa1 (COG1422)

Pathway or system: Sec pathway.
